Pyruvate oxidation in Erwiniaceae bacterium PD-1

Genome GCA_013285385.1 (Gammaproteobacteria); 7 of 10 orthologous groups present.

- AceF, Pyruvate/2-oxoglutarate dehydrogenase complex, dihydrolipoamide acyltransferase (E2) component (COG0508; EC 2.3.1.12): PMPD1_0890 (QKJ85861.1, 628 aa), PMPD1_1454 (QKJ86411.1, 407 aa)
  N(6)-[(R)-dihydrolipoyl]-L-lysyl-[protein] + acetyl-CoA = N(6)-[(R)-S(8)-acetyldihydrolipoyl]-L-lysyl-[protein] + CoA
- PorA, Pyruvate:ferredoxin oxidoreductase or related 2-oxoacid:ferredoxin oxidoreductase, alpha subunit (COG0674; EC 1.2.7.1): PMPD1_2293 (QKJ87238.1, 1176 aa)
  2 oxidized [2Fe-2S]-[ferredoxin] + pyruvate + CoA = 2 reduced [2Fe-2S]-[ferredoxin] + acetyl-CoA + CO2 + H(+)
- PorB, Pyruvate:ferredoxin oxidoreductase or related 2-oxoacid:ferredoxin oxidoreductase, beta subunit (COG1013; EC 1.2.7.1): PMPD1_2293 (QKJ87238.1, 1176 aa)
  2 oxidized [2Fe-2S]-[ferredoxin] + pyruvate + CoA = 2 reduced [2Fe-2S]-[ferredoxin] + acetyl-CoA + CO2 + H(+)
- PorG, Pyruvate:ferredoxin oxidoreductase or related 2-oxoacid:ferredoxin oxidoreductase, gamma subunit (COG1014; EC 1.2.7.1): PMPD1_2293 (QKJ87238.1, 1176 aa)
  2 oxidized [2Fe-2S]-[ferredoxin] + pyruvate + CoA = 2 reduced [2Fe-2S]-[ferredoxin] + acetyl-CoA + CO2 + H(+)
- PflD, Pyruvate-formate lyase (COG1882; EC 2.3.1.54): PMPD1_1650 (QKJ86601.1, 760 aa)
  formate + acetyl-CoA = pyruvate + CoA
- AceE, Pyruvate dehydrogenase complex, dehydrogenase (E1) component (COG2609; EC 1.2.4.1): PMPD1_0889 (QKJ85860.1, 887 aa)
  N(6)-[(R)-lipoyl]-L-lysyl-[protein] + pyruvate + H(+) = N(6)-[(R)-S(8)-acetyldihydrolipoyl]-L-lysyl-[protein] + CO2
- PDC1, TPP-dependent 2-oxoacid decarboxylase, includes indolepyruvate decarboxylase (COG3961; EC 4.1.1.1): PMPD1_3174 (QKJ88101.1, 551 aa)
  a 2-oxocarboxylate + H(+) = an aldehyde + CO2
Not found in this genome: AcoB (COG0022), AcoA (COG1071), PorD (COG1144)
